L-valine degradation in Phytophthora infestans

Class: Amino-acid degradation. Proteins placed by automatic annotation (unreviewed entries).

Member: 3-hydroxyisobutyrate dehydrogenase (EC 1.1.1.31). Genes: GN244_ATG02475 (A0A833T0U7), GN244_ATG02476 (A0A833WLA2)
  3-hydroxy-2-methylpropanoate + NAD(+) = 2-methyl-3-oxopropanoate + NADH + H(+) [RHEA:17681]
